Organism: Staphylococcus argensis. Proteins placed by automatic annotation (unreviewed entries).

Sub-pathway: UDP from UMP (UMPK route)
Step 1 of 1: UMP kinase (EC 2.7.4.22). Genes: pyrH (CD039_03535, A0A2K4FEN0)
  UMP + ATP = UDP + ADP [RHEA:24400]

Sub-pathway: CTP from UDP
Step 2 of 2: CTP synthase (glutamine hydrolyzing) (EC 6.3.4.2). Genes: pyrG (CD039_11585, A0A2K4F9Z2)
  UTP + L-glutamine + ATP + H2O = CTP + L-glutamate + ADP + phosphate + 2 H(+) [RHEA:26426]
  UTP + NH4(+) + ATP = CTP + ADP + phosphate + 2 H(+) [RHEA:16597]
  L-glutamine + H2O = L-glutamate + NH4(+) [RHEA:15889]

Pathway: CTP biosynthesis via de novo pathway (pyrimidine metabolism) in Staphylococcus argensis.
